Pyridoxal 5'-phosphate biosynthesis in Biomaibacter acetigenes

Class: Cofactor biosynthesis. Proteins placed by automatic annotation (unreviewed entries).

Member: pyridoxal 5'-phosphate synthase (glutamine hydrolyzing) (EC 4.3.3.6). Genes: pdxS (D2962_16750, A0A3G2R9B0)
  aldehydo-D-ribose 5-phosphate + D-glyceraldehyde 3-phosphate + L-glutamine = pyridoxal 5'-phosphate + L-glutamate + phosphate + 3 H2O + H(+) [RHEA:31507]
Member: pyridoxal 5'-phosphate synthase (glutamine hydrolyzing) (EC 4.3.3.6); glutaminase (EC 3.5.1.2). Genes: pdxT (D2962_16745, A0A3G2R9E8)
  aldehydo-D-ribose 5-phosphate + D-glyceraldehyde 3-phosphate + L-glutamine = pyridoxal 5'-phosphate + L-glutamate + phosphate + 3 H2O + H(+) [RHEA:31507]
  L-glutamine + H2O = L-glutamate + NH4(+) [RHEA:15889]
